A KEGG organism pathway
Organism: Lemur catta (Ring-tailed lemur) (Eukaryotes > Animals > Mammals > Primates) (part 1 of 2)
Genes are placed on KEGG's reference pathway by orthology. The organism may not use every step.

Interactions and regulation (reference wiring, genes placed by orthology):
* Protein binds UBA52 group (UBA52, RPS27A, UBB, UBC, 123635431 [RP-L40e], 123649674 [RP-L40e], 123628005 [RP-S27Ae], 123628096 [RP-S27Ae], 123633935 [RP-S27Ae]).
* PRNP inhibits the complex of PSMA6 group (PSMA6, PSMA2, PSMA4, PSMA8, PSMA7, PSMA5, PSMA1, PSMA3, PSMB6, PSMB7, PSMB3, PSMB2, PSMB5, PSMB1, PSMB4, 123624573 [PSMB6]) + PSMC2 group (PSMC2, PSMC1, PSMC4, PSMC6, PSMC3, PSMC5, PSMD2, PSMD1, PSMD3, PSMD9, PSMD12, PSMD11, PSMD6, PSMD7, PSMD13, PSMD4, PSMD14, PSMD8, ADRM1, SEM1).
* SOD1 inhibits the complex of PSMA6 group + PSMC2 group.
* SNCA inhibits the complex of PSMA6 group + PSMC2 group.
* Amyloid beta protein 40/Amyloid beta protein 42 inhibits the complex of PSMA6 group + PSMC2 group.
* HTT inhibits the complex of PSMA6 group + PSMC2 group.
* TARDBP indirectly activates PSMA6 group.
* Amyloid beta protein 40/Amyloid beta protein 42 activates CHRM1/CHRM3/CHRM5 and GRIN1 group (GRIN1, GRIN2A, GRIN2B, GRIN2C, GRIN2D).
* Amyloid beta protein 40/Amyloid beta protein 42 indirectly activates GRM5.
* CHRM1/CHRM3/CHRM5 activates GNAQ.
* GNAQ activates PLCB4 group (PLCB4, PLCB1, PLCB2, PLCB3, PLCG1).
* PLCB4 group activates Diacylglycerol and D-myo-Inositol 1,4,5-trisphosphate.
* Diacylglycerol activates PRKCA/PRKCB/PRKCG.
* PRKCA/PRKCB/PRKCG inhibits TRPC3.
* D-myo-Inositol 1,4,5-trisphosphate activates ITPR1/ITPR2/ITPR3.
* GRM5 activates GNAQ.
* Acetylcholine activates CHRM1/CHRM3/CHRM5.
* SPTBN2 inhibits GRM1 by phosphorylation.
* GRM1 activates GNAQ.
* UBE2L3/UBE2L6 binds UBA52 group.
* PRNP indirectly activates GRIN1 group.
* PSEN1/PSEN2 activates ITPR1/ITPR2/ITPR3 and RYR1/RYR2/RYR3.
* VAPB inhibits ATF6.
* ATF6 induces expression of DDIT3, HSPA5 and XBP1.
* UBA1 group (UBA1, UBA7, 123629090 [UBE1], 123629091 [UBE1], 123629092 [UBE1], 123629093 [UBE1]) binds UBA52 group.
* L-Glutamate activates GRM5, GRIN1 group and GRIA1 group (GRIA1, GRIA2, GRIA3, GRIA4).
* PDYN activates GRIN1 group.
* HTT has lost its interaction with DLG4.
* DLG4 activates GRIN1 group.
* PRKN activates PLCB4 group.
* HTT activates ITPR1/ITPR2/ITPR3.
* ATXN2/ATXN2L/ATXN3 activates ITPR1/ITPR2/ITPR3.
* Calcium cation activates CALML3 group (CALML3, CALML5, CALM3, CALML4, CALML6, CALM2, CALM1, 123636681 [CALM]).
* CALML3 group activates PPP3CC group (PPP3CC, PPP3CA, PPP3CB, PPP3R1, PPP3R2).
* PPP3CC group activates BAD by dephosphorylation.
* BAD indirectly activates 123620171 [CYC] group (123620171 [CYC], 123638028 [CYC], 123638197 [CYC], 123639916 [CYC], 123643690 [CYC], 123645426 [CYC], 123647359 [CYC], 123650585 [CYC]).
* 123620171 [CYC] group activates CASP9.
* CASP9 activates CASP3.
* SOD1 inhibits HSPA5.
* HSPA5 inhibits ATF6, ERN1 and EIF2AK3.
* ERN1 activates XBP1 and TRAF2.
* TRAF2 activates MAP3K5 and 123641788 [CASP12].
* MAP3K5 activates MAP2K7.
* MAP2K7 activates MAPK9/MAPK10/MAPK8 by phosphorylation.
* XBP1 induces expression of DDIT3.
* EIF2AK3 activates EIF2S1.
* EIF2S1 activates ATF4.
* ATF4 induces expression of DDIT3.
* SNCA inhibits HSPA5.
* Amyloid beta protein 40/Amyloid beta protein 42 activates CACNA1B group (CACNA1B, CACNA1C, CACNA1D, CACNA1F, CACNA1S), CHRNA7 and FAS.
* FAS activates FADD.
* FADD activates CASP8.
* CASP8 activates BID.
* BID activates BAX and BAK1.
* PRNP inhibits CACNA1B group.
* HTT inhibits STX1A.
* STX1A inhibits CACNA1B group.
* PRNP inhibits HSPA5.
* HTT activates MAP3K10.
* MAP3K10 activates MAP2K7 by phosphorylation.
* Rotenone inhibits ND1 group (ND1, ND2, ND3, ND4, ND4L, ND5, ND6, NDUFV1, NDUFV2, NDUFV3, NDUFA1, NDUFA2, NDUFA3, COXFA4L2, COXFA4, NDUFA5, NDUFA6, NDUFA7, NDUFA8, NDUFA9, NDUFA10, NDUFAB1, NDUFA11, NDUFA12, NDUFA13, NDUFB1, NDUFB2, NDUFB3, NDUFB4, NDUFB5, NDUFB6, NDUFB8, NDUFB9, NDUFB10, NDUFB11, NDUFS1, NDUFS2, NDUFS3, NDUFS4, NDUFS5, NDUFS6, NDUFS7, NDUFS8, NDUFC1, 123642737 [NDUFA1], 123646445 [NDUFA1], 123631742 [NDUFA3], 123621590 [NDUFA4], 123635659 [NDUFA4], 123638210 [NDUFA4], 123639645 [NDUFB1], 123644357 [NDUFB3], 123633420 [NDUFB4], 123634125 [NDUFB7], 123636997 [NDUFB7], 123637869 [NDUFB7], 123631545 [NDUFS5], 123626307 [NDUFS7], 123642293 [NDUFC2]).
* FASLG activates FAS.
* 1-Methyl-4-phenylpyridinium inhibits ND1 group.
* PINK1 inhibits ND1 group.
* SNCA inhibits ND1 group.
* TARDBP inhibits ND1 group.
* LRRK2 indirectly activates 123620171 [CYC] group.
* HTT has lost its interaction with the complex of HIP1 + IFT57 + CASP8.
* The complex of HIP1 + IFT57 + CASP8 activates CASP3.
* 123641788 [CASP12] activates CASP3.
* Maneb inhibits CYTB group (CYTB, 123624276 [UQCRFS1], 123644875 [CYC1], 123623309 [QCR1], 123627044 [QCR2], 123632466 [QCR2], 123634180 [QCR6], 123638078 [QCR6], 123643576 [QCR7], 123644528 [QCR7], 123644587 [QCR7], 123637759 [QCR8], 123625824 [QCR9], 123632873 [QCR10]).
* SOD1 inhibits VDAC1 and TOMM40/TOMM40L.
* SOD1 indirectly activates Superoxide/Hydrogen peroxide.
* Amyloid beta protein 40/Amyloid beta protein 42 inhibits COX3 group (COX3, COX1, COX2, COX7A2L, 123622847 [COX4], 123625340 [COX4], 123624463 [COX5A], 123637222 [COX5B], 123625931 [COX6A], 123632685 [COX6A], 123624466 [COX6B], 123624699 [COX6B], 123627957 [COX6C], 123640204 [COX6C], 123640642 [COX6C], 123641584 [COX6C], 123644332 [COX6C], 123644675 [COX6C], 123624433 [COX7A], 123633005 [COX7A], 123621919 [COX7B], 123624263 [COX7B], 123647253 [COX7C], 123648630 [COX7C], 123641447 [COX8], 123645117 [COX8]).
* HTT inhibits SDHA group (SDHA, SDHB, SDHC, SDHD) and CYTB group.
* BCL2 inhibits VDAC1.
* HTRA2 inhibits 123620171 [CYC] group.
* TRAP1 inhibits 123620171 [CYC] group.
* APAF1 activates CASP9.
* PINK1 has lost its interaction with PRKN.
* PRKN has lost its interaction with MFN1/MFN2.
* Amyloid beta protein 40/Amyloid beta protein 42 activates PPID.
* Amyloid beta protein 40/Amyloid beta protein 42 inhibits HSD17B10/123635438 [HSD17B10].
* HSD17B10/123635438 [HSD17B10] activates VDAC1 group (VDAC1, SLC25A6, SLC25A5, SLC25A31, SLC25A4, PPIF, VDAC2, VDAC3).
* VDAC1 group indirectly activates 123620171 [CYC] group.
* PPID activates VDAC1 group.
* PARK7/123640722 [PARK7] has lost its interaction with BCL2L1.
* BCL2L1 has lost its interaction with BAX.
* BAX indirectly activates 123620171 [CYC] group.
* PRKN has lost its interaction with BAX.
* TNF activates TNFRSF1A/TNFRSF1B.
* TNFRSF1A/TNFRSF1B activates DAXX.
* DAXX activates MAP3K5.
* MAP3K5 activates MAP2K3 and MAP2K6 by phosphorylation.
* MAP2K3 activates MAPK14 group (MAPK14, MAPK13, MAPK12, MAPK11) by phosphorylation.
* MAP2K6 activates MAPK14 group by phosphorylation.
* OPTN has lost its interaction with MAP1LC3A/MAP1LC3B/MAP1LC3C.
* NEFL inhibits KIF5A group (KIF5A, KIF5B, KIF5C, KLC3, KLC4, KLC2, KLC1).
* The complex of TBK1 + TANK activates SMCR8 by phosphorylation.
* The complex of TBK1 + TANK has lost its interaction with SQSTM1.
* SQSTM1 has lost its interaction with MAP1LC3A/MAP1LC3B/MAP1LC3C.
* RAB1A has lost its interaction with C9orf72.
* C9orf72 has lost its interaction with the complex of ULK1/ULK2 + ATG13 + ATG101.
* The complex of ULK1/ULK2 + ATG13 + ATG101 activates the complex of BECN1 + PIK3R4 by phosphorylation.
* AMBRA1 activates BECN1 by phosphorylation.
* HTT inhibits BECN1.
* ATXN3 has lost its interaction with BECN1.
* ALS2 has lost its interaction with RAB5A.
* ALS2 binds RAC1.
* PSEN1 activates GSK3B.
* GSK3B inhibits KIF5A group by phosphorylation.
* NEFM inhibits KIF5A group.
* NEFH inhibits KIF5A group.
* MTOR inhibits ULK1/ULK2.
* ATG101 activates RB1CC1 by phosphorylation.
* The complex of BECN1 + PIK3R4 + NRBF2/123648126 [NRBF2] + PIK3C3 + ATG14 activates 1-Phosphatidyl-1D-myo-inositol 3-phosphate.
* 1-Phosphatidyl-1D-myo-inositol 3-phosphate activates WIPI2/WIPI1 and ZFYVE1.
* ATG2A/ATG2B binds WIPI2/WIPI1.
* Calcium cation activates PPP3CC group and CAPN1/CAPN2.
* CAPN1/CAPN2 activates CDK5R1.
* PPP3CC group activates GSK3B.
* GSK3B activates MAPT by phosphorylation.
* MAPT inhibits TUBAL3 group (TUBAL3, TUBA8, TUBA1C, TUBA4A, 123626156 [TUBA], 123626246 [TUBA], 123626964 [TUBA], 123640422 [TUBA], 123640424 [TUBA]) and TUBB6 group (TUBB6, TUBB1, TUBB, TUBB4A, TUBB2A, TUBB4B, 123638179 [TUBB], 123638764 [TUBB]).
* CALML3 group activates CAMK2D group (CAMK2D, CAMK2A, CAMK2B, CAMK2G).
* CAMK2D group activates MAPT by phosphorylation.
* CDK5R1 activates MAPT by phosphorylation.
* PRNP activates GSK3B and CSNK2A1/CSNK2A2/CSNK2B.
* CSNK2A1/CSNK2A2/CSNK2B inhibits KIF5A group by phosphorylation.
* HTT activates MAPK9/MAPK10/MAPK8.
* MAPK9/MAPK10/MAPK8 inhibits KIF5A group by phosphorylation.
* FZD7 group (FZD7, FZD1, FZD2, FZD3, FZD4, FZD8, FZD5, FZD6, FZD10, FZD9) activates DVL3/DVL1/DVL2.
* DVL3/DVL1/DVL2 inhibits GSK3B.
* GSK3B inhibits CTNNB1 by phosphorylation.
* CDK5 activates MAPT by phosphorylation.
* SOD1 inhibits DNAH1 group (DNAH1, DNAH12, DNAH10, DNAH8, DNAH3, DNAH6, DNAH7, DNAH11, DNAH5, DNAH2, DNALI1, DNAI1, DNAI2, DNAL1, DNAL4).
* Amyloid beta protein 40/Amyloid beta protein 42 activates AGER.
* Amyloid beta protein 40/Amyloid beta protein 42 indirectly activates DKK4/DKK2/DKK1.
* DKK4/DKK2/DKK1 inhibits WNT1 group (WNT1, WNT2B, WNT2, WNT3, WNT3A, WNT4, WNT5A, WNT5B, WNT6, WNT7A, WNT7B, WNT8A, WNT8B, WNT9B, WNT9A, WNT10B, WNT10A, WNT11, WNT16).
* WNT1 group activates the complex of LRP6/LRP5 + FZD7 group.
* AGER activates HRAS/KRAS/NRAS and NOX4.
* NOX4 activates Superoxide.
* Superoxide activates RELA/NFKB1.
* RELA/NFKB1 induces expression of NOS2, PTGS2, TNF, IL6, IL1A/IL1B and CSF1.
* HRAS/KRAS/NRAS activates ARAF/BRAF/RAF1.
* ARAF/BRAF/RAF1 activates MAP2K1/MAP2K2 by phosphorylation.
* MAP2K1/MAP2K2 activates MAPK1/MAPK3 by phosphorylation.
* [Protein]-N(epsilon)-(carboxymethyl)lysine/[Protein]-N(epsilon)-(carboxyethyl)lysine/[Protein]-pyrraline activates AGER.

Genes:
* 123620171: cytochrome c [K08738]
* NOS2 (123620296): nitric oxide synthase, inducible [K13241; EC 1.14.13.39]
* PSMD11 (123620321): 26S proteasome non-ATPase regulatory subunit 11 [K03036]
* CDK5R1 (123620323): LOW QUALITY PROTEIN: cyclin-dependent kinase 5 activator 1 [K11716]
* PSMB5 (123620478): proteasome subunit beta type-5 [K02737; EC 3.4.25.1]
* ERN1 (123620525): serine/threonine-protein kinase/endoribonuclease IRE1 [K08852; EC 2.7.11.1, 3.1.26.-]
* WNT3 (123620561): proto-oncogene Wnt-3 [K00312]
* MAPT (123620566): microtubule-associated protein tau isoform X1 [K04380]
* PSMC5 (123620597): 26S proteasome regulatory subunit 8 isoform X1 [K03066]
* UBE2G1 (123620626): ubiquitin-conjugating enzyme E2 G1 [K10575; EC 2.3.2.23]
* ATP2A3 (123620633): sarcoplasmic/endoplasmic reticulum calcium ATPase 3 isoform X1 [K05853; EC 7.2.2.10]
* ATP5MC1 (123620754): ATP synthase F(0) complex subunit C1, mitochondrial [K02128]
* PSMB3 (123620810): proteasome subunit beta type-3 [K02735; EC 3.4.25.1]
* PSMD3 (123620852): 26S proteasome non-ATPase regulatory subunit 3 [K03033]
* HAP1 (123620934): huntingtin-associated protein 1 isoform X1 [K04647]
* BECN1 (123620977): beclin-1 [K08334]
* FZD2 (123621033): frizzled-2 [K02235]
* UBB (123621075): polyubiquitin-B [K08770]
* SMCR8 (123621103): guanine nucleotide exchange protein SMCR8 [K23611]
* PRKCA (123621118): protein kinase C alpha type isoform X1 [K02677; EC 2.7.11.13]
* AXIN2 (123621124): axin-2 isoform X1 [K04385]
* WNT9B (123621197): protein Wnt-9b [K01064]
* PSMB6 (123621235): proteasome subunit beta type-6 [K02738; EC 3.4.25.1]
* 123621470: F-type H+-transporting ATPase subunit d [K02138]
* NDUFV2 (123621509): NADH dehydrogenase [ubiquinone] flavoprotein 2, mitochondrial [K03943; EC 7.1.1.2]
* PIK3C3 (123621514): phosphatidylinositol 3-kinase catalytic subunit type 3 isoform X1 [K00914; EC 2.7.1.137]
* PSMA8 (123621547): proteasome subunit alpha-type 8 isoform X1 [K02731; EC 3.4.25.1]
* 123621590: NADH dehydrogenase (ubiquinone) 1 alpha subcomplex subunit 4 [K03948]
* CHRM5 (123621759): muscarinic acetylcholine receptor M5 [K04133]
* MAPK9 (123621799): mitogen-activated protein kinase 9 isoform X1 [K04440; EC 2.7.11.24]
* SQSTM1 (123621805): sequestosome-1 [K14381]
* TUBB6 (123621824): tubulin beta-6 chain [K07375]
* ATP5F1A (123621881): ATP synthase subunit alpha, mitochondrial [K02132]
* BCL2 (123621883): apoptosis regulator Bcl-2 [K02161]
* 123621919: cytochrome c oxidase subunit 7b [K02271]
* SPG11 (123621957): spatacsin isoform X1 [K19026]
* PLCB4 (123622057): 1-phosphatidylinositol 4,5-bisphosphate phosphodiesterase beta-4 isoform X1 [K05858; EC 3.1.4.11]
* PLCB1 (123622065): 1-phosphatidylinositol 4,5-bisphosphate phosphodiesterase beta-1 isoform X1 [K05858; EC 3.1.4.11]
* HTT (123622114): huntingtin isoform X1 [K04533]
* TUBB1 (123622324): tubulin beta-1 chain [K07375]
* ATP5F1E (123622325): ATP synthase subunit epsilon, mitochondrial [K02135]
* MAP1LC3A (123622419): microtubule-associated proteins 1A/1B light chain 3A [K10435]
* ADRM1 (123622513): proteasomal ubiquitin receptor ADRM1 isoform X1 [K06691]
* PDYN (123622515): proenkephalin-B [K15840]
* PRNP (123622563): major prion protein [K05634]
* PSMA7 (123622686): proteasome subunit alpha type-7 [K02731; EC 3.4.25.1]
* PLCG1 (123622735): 1-phosphatidylinositol 4,5-bisphosphate phosphodiesterase gamma-1 isoform X1 [K01116; EC 3.1.4.11]
* BCL2L1 (123622846): bcl-2-like protein 1 [K04570]
* 123622847: cytochrome c oxidase subunit 4 [K02263]
* CSNK2A1 (123622878): casein kinase II subunit alpha [K03097; EC 2.7.11.1]
* VAPB (123622897): vesicle-associated membrane protein-associated protein B/C [K10707]
* CALML3 (123623035): calmodulin-like protein 3 [K02183]
* CALML5 (123623036): calmodulin-like protein 5 [K02183]
* TUBAL3 (123623040): LOW QUALITY PROTEIN: tubulin alpha chain-like 3 [K07374]
* CACNA1D (123623167): voltage-dependent L-type calcium channel subunit alpha-1D [K04851]
* DNAH1 (123623196): dynein axonemal heavy chain 1 [K10408]
* UBA7 (123623259): ubiquitin-like modifier-activating enzyme 7 isoform X1 [K10698; EC 6.2.1.45]
* GPX1 (123623277): glutathione peroxidase 1 [K00432; EC 1.11.1.9]
* 123623309: cytochrome b-c1 complex subunit 1, mitochondrial [K00414]
* WNT5A (123623346): protein Wnt-5a isoform X1 [K00444]
* DNAH12 (123623368): dynein axonemal heavy chain 12 [K10408]
* PSMD6 (123623513): 26S proteasome non-ATPase regulatory subunit 6 [K03037]
* CTNNB1 (123623521): catenin beta-1 [K02105]
* ITPR1 (123623574): inositol 1,4,5-trisphosphate receptor type 1 isoform X1 [K04958]
* BAX (123623846): apoptosis regulator BAX isoform X1 [K02159]
* GRIN2D (123623873): glutamate receptor ionotropic, NMDA 2D [K05212]
* CALM3 (123623919): calmodulin-3 [K02183]
* KLC3 (123623959): kinesin light chain 3 isoform X1 [K10407]
* TOMM40 (123623979): mitochondrial import receptor subunit TOM40 homolog [K11518]
* UCHL1 (123624121): ubiquitin carboxyl-terminal hydrolase isozyme L1 isoform X1 [K05611; EC 3.4.19.12]
* 123624236: F-type H+-transporting ATPase subunit c [K02128]
* 123624263: cytochrome c oxidase subunit 7b [K02271]
* 123624276: cytochrome b-c1 complex subunit Rieske, mitochondrial [K00411; EC 7.1.1.8]
* MAP3K10 (123624324): mitogen-activated protein kinase kinase kinase 10 [K04418; EC 2.7.11.25]
* PSMC4 (123624327): 26S proteasome regulatory subunit 6B [K03063]
* PLCB2 (123624366): 1-phosphatidylinositol 4,5-bisphosphate phosphodiesterase beta-2 isoform X1 [K05858; EC 3.1.4.11]
* RYR1 (123624371): ryanodine receptor 1 isoform X1 [K04961]
* PSMD8 (123624378): 26S proteasome non-ATPase regulatory subunit 8 [K03031]
* 123624433: cytochrome c oxidase subunit 7a [K02270]
* 123624463: cytochrome c oxidase subunit 5a [K02264]
* 123624466: cytochrome c oxidase subunit 6b [K02267]
* 123624573: proteasome subunit beta type-6-like [K02738; EC 3.4.25.1]
* PRKCG (123624654): LOW QUALITY PROTEIN: protein kinase C gamma type [K19663; EC 2.7.11.13]
* NDUFA3 (123624681): NADH dehydrogenase [ubiquinone] 1 alpha subcomplex subunit 3 [K03947]
* 123624699: cytochrome c oxidase subunit 6b [K02267]
* ATXN1L (123624992): ataxin-1-like [K23616]
* PSMD7 (123625148): 26S proteasome non-ATPase regulatory subunit 7 [K03038]
* OPTN (123625208): optineurin isoform X1 [K19946]
* CSNK2A2 (123625262): casein kinase II subunit alpha' isoform X1 [K03097; EC 2.7.11.1]
* 123625340: cytochrome c oxidase subunit 4 [K02263]
* MAP1LC3B (123625343): microtubule-associated proteins 1A/1B light chain 3B [K10435]
* FZD10 (123625765): frizzled-10 [K02842]
* XBP1 (123625801): LOW QUALITY PROTEIN: X-box-binding protein 1 [K09027]
* NEFH (123625814): neurofilament heavy polypeptide isoform X1 [K04574]
* 123625824: ubiquinol-cytochrome c reductase subunit 9 [K00419]
* 123625931: cytochrome c oxidase subunit 6a [K02266]
* ULK1 (123625959): LOW QUALITY PROTEIN: serine/threonine-protein kinase ULK1 [K21357; EC 2.7.11.1]
* ATXN2 (123626048): ataxin-2 isoform X1 [K23625]
* ATP2A2 (123626067): sarcoplasmic/endoplasmic reticulum calcium ATPase 2 isoform X1 [K05853; EC 7.2.2.10]
* PSMD9 (123626088): 26S proteasome non-ATPase regulatory subunit 9 [K06693]
* DNAH10 (123626129): dynein axonemal heavy chain 10 [K10408]
* UBC (123626142): polyubiquitin-C [K08770]
* 123626156: tubulin alpha-3 chain isoform X1 [K07374]
* MAPK1 (123626228): mitogen-activated protein kinase 1 [K04371; EC 2.7.11.24]
* UBE2L3 (123626236): ubiquitin-conjugating enzyme E2 L3 isoform X1 [K04552; EC 2.3.2.23]
* 123626246: tubulin alpha-3 chain-like [K07374]
* NOS1 (123626251): nitric oxide synthase, brain [K13240; EC 1.14.13.39]
* SEPTIN5 (123626259): septin-5 isoform X1 [K04557]
* 123626307: NADH dehydrogenase [ubiquinone] iron-sulfur protein 7, mitochondrial isoform X1 [K03940; EC 7.1.1.2]
* DCTN6 (123626416): dynactin subunit 6 [K10428]
* FZD8 (123626431): frizzled-8 [K02375]
* PPP3CC (123626515): serine/threonine-protein phosphatase 2B catalytic subunit gamma isoform isoform X1 [K04348; EC 3.1.3.16]
* FZD3 (123626527): frizzled-3 isoform X1 [K02329]
* VDAC3 (123626606): voltage-dependent anion-selective channel protein 3 isoform X1 [K15041]
* DKK4 (123626607): dickkopf-related protein 4 [K02165]
* NEFM (123626631): neurofilament medium polypeptide isoform X1 [K04573]
* NEFL (123626632): neurofilament light polypeptide [K04572]
* CACNA1S (123626819): voltage-dependent L-type calcium channel subunit alpha-1S [K04857]
* PTGS2 (123626853): prostaglandin G/H synthase 2 [K11987; EC 1.14.99.1]
* ATP5F1C (123626873): ATP synthase subunit gamma, mitochondrial isoform X1 [K02136]
* 123626964: tubulin alpha-8 chain-like [K07374]
* 123627044: cytochrome b-c1 complex subunit 2, mitochondrial-like [K00415]
* NFKB1 (123627206): nuclear factor NF-kappa-B p105 subunit isoform X1 [K02580]
* PPP3CA (123627290): serine/threonine-protein phosphatase 2B catalytic subunit alpha isoform isoform X1 [K04348; EC 3.1.3.16]
* MAPK10 (123627295): mitogen-activated protein kinase 10 isoform X1 [K04440; EC 2.7.11.24]
* SNCA (123627330): alpha-synuclein [K04528]
* MAP1LC3C (123627462): microtubule-associated proteins 1A/1B light chain 3C [K10435]
* CAPN2 (123627504): calpain-2 catalytic subunit [K03853; EC 3.4.22.53]
* PSEN2 (123627539): presenilin-2 [K04522; EC 3.4.23.-]
* RYR2 (123627597): ryanodine receptor 2 isoform X1 [K04962]
* CHRM3 (123627599): muscarinic acetylcholine receptor M3 [K04131]
* CAMK2D (123627700): calcium/calmodulin-dependent protein kinase type II subunit delta isoform X1 [K04515; EC 2.7.11.17]
* DKK2 (123627728): dickkopf-related protein 2 [K02165]
* RAB39B (123627954): ras-related protein Rab-39B [K07925]
* 123627957: cytochrome c oxidase subunit 6c [K02268]
* 123628005: ubiquitin-40S ribosomal protein S27a-like [K02977]
* HSD17B10 (123628032): 3-hydroxyacyl-CoA dehydrogenase type-2 [K08683; EC 1.1.1.35, 1.1.1.178]
* SLC25A6 (123628071): ADP/ATP translocase 3 [K05863]
* 123628096: ubiquitin-40S ribosomal protein S27a-like [K02977]
* GRIA3 (123628103): glutamate receptor 3 [K05199]
* RAB5A (123628394): ras-related protein Rab-5A isoform X1 [K07887]
* ARAF (123628637): serine/threonine-protein kinase A-Raf isoform X1 [K08845; EC 2.7.11.1]
* UBA1 (123628647): ubiquitin-like modifier-activating enzyme 1 [K03178; EC 6.2.1.45]
* NDUFB11 (123628649): NADH dehydrogenase [ubiquinone] 1 beta subcomplex subunit 11, mitochondrial [K11351]
* PIK3R4 (123628654): phosphoinositide 3-kinase regulatory subunit 4 [K08333; EC 2.7.11.1]
* SLC25A5 (123628780): ADP/ATP translocase 2 [K05863]
* NDUFA1 (123628789): NADH dehydrogenase [ubiquinone] 1 alpha subcomplex subunit 1 [K03945]
* CACNA1F (123628833): voltage-dependent L-type calcium channel subunit alpha-1F isoform X1 [K04853]
* 123629090: LOW QUALITY PROTEIN: ubiquitin-like modifier-activating enzyme 1 [K03178; EC 6.2.1.45]
* 123629091: LOW QUALITY PROTEIN: ubiquitin-like modifier-activating enzyme 1 [K03178; EC 6.2.1.45]
* 123629092: LOW QUALITY PROTEIN: ubiquitin-like modifier-activating enzyme 1 [K03178; EC 6.2.1.45]
* 123629093: LOW QUALITY PROTEIN: ubiquitin-like modifier-activating enzyme 1 [K03178; EC 6.2.1.45]
* 123630171: F-type H+-transporting ATPase subunit b [K02127]
* MFN1 (123630283): mitofusin-1 [K21356; EC 3.6.5.-]
* NDUFB5 (123630288): NADH dehydrogenase [ubiquinone] 1 beta subcomplex subunit 5, mitochondrial [K03961]
* DVL3 (123630321): segment polarity protein dishevelled homolog DVL-3 isoform X1 [K02353]
* PSMD2 (123630330): 26S proteasome non-ATPase regulatory subunit 2 [K03028]
* NDUFB4 (123630502): NADH dehydrogenase [ubiquinone] 1 beta subcomplex subunit 4 [K03960]
* GSK3B (123630505): glycogen synthase kinase-3 beta isoform X1 [K03083; EC 2.7.11.26]
* IFT57 (123630571): intraflagellar transport protein 57 homolog [K04638]
* CHMP2B (123630631): charged multivesicular body protein 2b [K12192]
* ATP5PF (123630658): ATP synthase-coupling factor 6, mitochondrial [K02131]
* APP (123630660): LOW QUALITY PROTEIN: amyloid-beta precursor protein [K04520]
* SOD1 (123630679): superoxide dismutase [Cu-Zn] [K04565; EC 1.15.1.1]
* ATP5PO (123630707): ATP synthase subunit O, mitochondrial [K02137]
* NDUFV3 (123630777): NADH dehydrogenase [ubiquinone] flavoprotein 3, mitochondrial isoform X1 [K03944]
* UBE2G2 (123630815): ubiquitin-conjugating enzyme E2 G2 [K04555; EC 2.3.2.23]
* AXIN1 (123631377): axin-1 isoform X1 [K02157]
* NDUFB10 (123631474): NADH dehydrogenase [ubiquinone] 1 beta subcomplex subunit 10 [K03966]
* WIPI2 (123631520): WD repeat domain phosphoinositide-interacting protein 2 isoform X1 [K17908]
* 123631545: NADH dehydrogenase (ubiquinone) Fe-S protein 5 [K03938]
* RAC1 (123631548): ras-related C3 botulinum toxin substrate 1 [K04392]
* MAP2K1 (123631625): dual specificity mitogen-activated protein kinase kinase 1 [K04368; EC 2.7.12.2]
* TUBB (123631697): tubulin beta chain [K07375]
* TNF (123631724): tumor necrosis factor [K03156]
* CSNK2B (123631736): casein kinase II subunit beta [K03115]
* 123631742: NADH dehydrogenase (ubiquinone) 1 alpha subcomplex subunit 3 [K03947]
* CALML4 (123631755): calmodulin-like protein 4 [K02183]
* AGER (123631780): advanced glycosylation end product-specific receptor isoform X1 [K19722]
* DAXX (123631832): death domain-associated protein 6 [K02308]
* KLC4 (123631901): kinesin light chain 4 isoform X1 [K10407]
* PSMA4 (123631926): proteasome subunit alpha type-4 [K02728; EC 3.4.25.1]
* DNAH8 (123631967): LOW QUALITY PROTEIN: dynein axonemal heavy chain 8 [K10408]
* TRAP1 (123632315): heat shock protein 75 kDa, mitochondrial [K09488]
* APC2 (123632363): adenomatous polyposis coli protein 2 isoform X1 [K02085]
* GRIN2A (123632367): glutamate receptor ionotropic, NMDA 2A isoform X1 [K05209]
* DNAH3 (123632460): dynein axonemal heavy chain 3 [K10408]
* 123632466: cytochrome b-c1 complex subunit 2, mitochondrial [K00415]
* NDUFAB1 (123632485): acyl carrier protein, mitochondrial [K03955]
* DCTN5 (123632487): dynactin subunit 5 isoform X1 [K10427]
* PRKCB (123632490): protein kinase C beta type isoform X1 [K19662; EC 2.7.11.13]
* ATP2A1 (123632523): sarcoplasmic/endoplasmic reticulum calcium ATPase 1 [K05853; EC 7.2.2.10]
* ATXN2L (123632527): ataxin-2-like protein isoform X1 [K23625]
* HIP1 (123632602): huntingtin-interacting protein 1 isoform X1 [K04559]
* FZD9 (123632607): frizzled-9 [K02842]
* STX1A (123632614): syntaxin-1A isoform X1 [K04560]
* 123632685: cytochrome c oxidase subunit 6a [K02266]
* FUS (123632692): RNA-binding protein FUS isoform X1 [K13098]

Name of this pathway: Pathways of neurodegeneration - multiple diseases - Lemur catta (Ring-tailed lemur)
KEGG pathway lcat05022
Class: Human Diseases > Neurodegenerative disease

Neurodegeneration is generally defined as progressive, irreversible loss of neurons, which may affect either the peripheral or central nervous system (CNS). Neurodegenerative diseases (NDs) include highly debilitating illnesses, such as Alzheimer (AD), Parkinson disease (PD), amyotrophic lateral sclerosis, Huntington disease, spinocerebellar ataxias, and prion diseases (PrD). The hallmark event, which is thought to be at the root of these diseases, is the progressive accumulation of misfolded protein aggregates. Major basic processes include abnormal protein dynamics due to deficiency of the ubiquitin-proteosome-autophagy system, oxidative stress and free radical formation, endoplasmic reticulum stress, mitochondrial dysfunction and (secondary) disruptions of axonal transport.
